Pathway: Lysine degradation - Petaurus breviceps papuanus (sugar glider)
KEGG pathway pbrv00310
Organism: Petaurus breviceps papuanus (sugar glider) (Eukaryotes > Animals > Mammals > other Metatheria)
The steps and any description are KEGG's general ones. This genome's genes are matched to them by orthology.
Class: Metabolism > Amino acid metabolism

[Lysine degradation, lysine => saccharopine => acetoacetyl-CoA (module M00032, complete in this genome)]
1. L-Lysine => N6-(L-1,3-Dicarboxypropyl)-L-lysine. N6-(L-1,3-Dicarboxypropyl)-L-lysine + NADP+ + H2O <=> L-Lysine + 2-Oxoglutarate + NADPH + H+ (R00716, EC 1.5.1.8). Catalysed by alpha-aminoadipic semialdehyde synthase: AASS (138160541).
2. N6-(L-1,3-Dicarboxypropyl)-L-lysine <=> L-2-Aminoadipate 6-semialdehyde. N6-(L-1,3-Dicarboxypropyl)-L-lysine + NAD+ + H2O <=> L-Glutamate + L-2-Aminoadipate 6-semialdehyde + NADH + H+ (R02313, EC 1.5.1.9). Catalysed by alpha-aminoadipic semialdehyde synthase: AASS.
3. L-2-Aminoadipate 6-semialdehyde => L-2-Aminoadipate. L-2-Aminoadipate 6-semialdehyde + NAD+ + H2O <=> L-2-Aminoadipate + NADH + H+ (R03102, EC 1.2.1.31). Catalysed by aldehyde dehydrogenase family 7 member A1: ALDH7A1 (138161340). Alternatively: L-2-Aminoadipate 6-semialdehyde + NADP+ + H2O <=> L-2-Aminoadipate + NADPH + H+ (R03103, EC 1.2.1.31). Catalysed by aldehyde dehydrogenase family 7 member A1: ALDH7A1.
4. L-2-Aminoadipate <=> 2-Oxoadipate. L-2-Aminoadipate + 2-Oxoglutarate <=> 2-Oxoadipate + L-Glutamate (R01939, EC 2.6.1.39). Catalysed by kynurenine/2-aminoadipate aminotransferase: AADAT (138168016).
5. 2-Oxoadipate + Enzyme N6-(lipoyl)lysine => [Dihydrolipoyllysine-residue succinyltransferase] S-glutaryldihydrolipoyllysine. 2-Oxoadipate + Enzyme N6-(lipoyl)lysine <=> [Dihydrolipoyllysine-residue succinyltransferase] S-glutaryldihydrolipoyllysine + CO2 (R01940, EC 1.2.4.-). Catalysed by 2-oxoadipate dehydrogenase E1 component: 138175987. Alternatively: 2-Oxoadipate + Thiamin diphosphate <=> 4-Carboxy-1-hydroxybutyryl-ThPP + CO2 (R13166, EC 1.2.4.-). Catalysed by 2-oxoadipate dehydrogenase E1 component: 138175987. Then: 4-Carboxy-1-hydroxybutyryl-ThPP + Enzyme N6-(lipoyl)lysine <=> [Dihydrolipoyllysine-residue succinyltransferase] S-glutaryldihydrolipoyllysine + Thiamin diphosphate (R13167, EC 1.2.4.-). Catalysed by 2-oxoadipate dehydrogenase E1 component: 138175987.
6. [Dihydrolipoyllysine-residue succinyltransferase] S-glutaryldihydrolipoyllysine => Glutaryl-CoA. Glutaryl-CoA + Enzyme N6-(dihydrolipoyl)lysine <=> CoA + [Dihydrolipoyllysine-residue succinyltransferase] S-glutaryldihydrolipoyllysine (R02571, EC 2.3.1.61). Catalysed by 2-oxoglutarate dehydrogenase E2 component (dihydrolipoamide succinyltransferase): DLST (138164420).
* Alternative to steps 5-6: 2-Oxoadipate => Glutaryl-CoA. 2-Oxoadipate + CoA + NAD+ <=> Glutaryl-CoA + CO2 + NADH + H+ (R01933, EC 1.2.1.-). Catalysed by dihydrolipoyl dehydrogenase: DLD (138176256); 2-oxoglutarate dehydrogenase E2 component (dihydrolipoamide succinyltransferase): DLST; 2-oxoadipate dehydrogenase E1 component: 138175987.
7. New starting compound: Enzyme N6-(dihydrolipoyl)lysine => Enzyme N6-(lipoyl)lysine. Enzyme N6-(dihydrolipoyl)lysine + NAD+ <=> Enzyme N6-(lipoyl)lysine + NADH + H+ (R07618, EC 1.8.1.4). Catalysed by dihydrolipoyl dehydrogenase: DLD.
8. From the product of step 6: Glutaryl-CoA => Crotonoyl-CoA. Glutaryl-CoA + Electron-transferring flavoprotein <=> Crotonoyl-CoA + Reduced electron-transferring flavoprotein + CO2 (R02488, EC 1.3.8.6). Catalysed by glutaryl-CoA dehydrogenase: GCDH (138157409).
9. Crotonoyl-CoA => (S)-3-Hydroxybutanoyl-CoA. (S)-3-Hydroxybutanoyl-CoA <=> Crotonoyl-CoA + H2O (R03026, EC 4.2.1.17). Catalysed by enoyl-CoA hydratase: ECHS1 (138148525); enoyl-CoA hydratase / 3-hydroxyacyl-CoA dehydrogenase / 3,2-trans-enoyl-CoA isomerase: EHHADH (138162310); enoyl-CoA hydratase / long-chain 3-hydroxyacyl-CoA dehydrogenase: HADHA (138149109), 138151200.
10. (S)-3-Hydroxybutanoyl-CoA <=> Acetoacetyl-CoA. (S)-3-Hydroxybutanoyl-CoA + NAD+ <=> Acetoacetyl-CoA + NADH + H+ (R01975, EC 1.1.1.35). Catalysed by 3-hydroxyacyl-CoA dehydrogenase: HADH (138166399); enoyl-CoA hydratase / 3-hydroxyacyl-CoA dehydrogenase / 3,2-trans-enoyl-CoA isomerase: EHHADH.

[Further reactions]
* Acetoacetyl-CoA => Acetyl-CoA. 2 Acetyl-CoA <=> CoA + Acetoacetyl-CoA (R00238, EC 2.3.1.9). Catalysed by acetyl-CoA C-acetyltransferase: ACAT2 (138147789), ACAT1 (138155319).
* L-Pipecolate => (S)-2,3,4,5-Tetrahydropyridine-2-carboxylate. L-Pipecolate + Oxygen <=> (S)-2,3,4,5-Tetrahydropyridine-2-carboxylate + Hydrogen peroxide (R02204, EC 1.5.3.7). Catalysed by sarcosine oxidase / L-pipecolate oxidase: PIPOX (138162519).
* Protein lysine => Procollagen 5-hydroxy-L-lysine. Protein lysine + 2-Oxoglutarate + Oxygen <=> Procollagen 5-hydroxy-L-lysine + Succinate + CO2 (R03376, EC 1.14.11.4). Catalysed by procollagen-lysine,2-oxoglutarate 5-dioxygenase 1: PLOD1 (138154382); procollagen-lysine,2-oxoglutarate 5-dioxygenase 2: PLOD2 (138174394); lysyl hydroxylase/galactosyltransferase/glucosyltransferase: PLOD3 (138142209).
* Procollagen 5-hydroxy-L-lysine => 5-(D-Galactosyloxy)-L-lysine-procollagen. UDP-alpha-D-galactose + Procollagen 5-hydroxy-L-lysine <=> UDP + 5-(D-Galactosyloxy)-L-lysine-procollagen (R03380, EC 2.4.1.50). Catalysed by collagen beta-1,O-galactosyltransferase: COLGALT2 (138150991), COLGALT1 (138157522); lysyl hydroxylase/galactosyltransferase/glucosyltransferase: PLOD3.
* L-Hydroxylysine => 5-Phosphooxy-L-lysine. GTP + L-Hydroxylysine <=> GDP + 5-Phosphooxy-L-lysine (R03378, EC 2.7.1.81). Catalysed by hydroxylysine kinase: HYKK (138148618).
* 5-Phosphooxy-L-lysine => L-2-Aminoadipate 6-semialdehyde. 5-Phosphooxy-L-lysine + H2O <=> L-2-Aminoadipate 6-semialdehyde + Ammonia + Orthophosphate (R10270, EC 4.2.3.134). Catalysed by 5-phosphonooxy-L-lysine phospho-lyase: PHYKPL (138153480).
* Protein lysine => Protein N6-methyl-L-lysine. Protein lysine + S-Adenosyl-L-methionine <=> Protein N6-methyl-L-lysine + S-Adenosyl-L-homocysteine (R03875, EC 2.1.1.354, 2.1.1.355, 2.1.1.356, 2.1.1.357, 2.1.1.359, 2.1.1.360, 2.1.1.361, 2.1.1.364, 2.1.1.367, 2.1.1.370, 2.1.1.371, 2.1.1.60). Catalysed by [histone H3]-lysine9 N-methyltransferase (ecotropic virus integration site 1 protein): MECOM (138157761); [histone H3]-lysine4 N-trimethyltransferase ASH1L: ASH1L (138153809); [histone H3]-lysine4 N-trimethyltransferase MLL1: KMT2A (138145060); [histone H3]-lysine4 N-trimethyltransferase MLL2: KMT2D (138164682); [histone H3]-lysine4 N-trimethyltransferase MLL3: KMT2C (138158154); [histone H3]-lysine4 N-trimethyltransferase MLL5: 138175907, 138176057; [histone H3]-lysine9 N-trimethyltransferase SUV39H: 138175858, 138176009, SUV39H1 (138177151); [histone H3]-lysine9 N-trimethyltransferase EHMT: EHMT1 (138149555), EHMT2 (138149985); [histone H3]-lysine4 N-trimethyltransferase SETD1: SETD1B (138156159), SETD1A (138158578); [histone H3]-lysine36 N-trimethyltransferase: SETD2 (138167166); [histone H3]-lysine36 N-dimethyltransferase NSD2: NSD2 (138148448); [histone H3]-lysine4 N-dimethyltransferase / [histone H3]-lysine27 N-dimethyltransferase: NSD3 (138152117); [histone H3]-lysine4/36 N-trimethyltransferase SMYD: SMYD2 (138144658), SMYD3 (138146990), SMYD1 (138171526); [histone H3]-lysine79 N-trimethyltransferase: DOT1L (138150140); [histone H4]-lysine20 N-methyltransferase SETD8: KMT5A (138156465); [histone H3]-lysine4 N-methyltransferase: SETD7 (138175089); [histone H3]-lysine9 N-trimethyltransferase PRDM2: PRDM2 (138154455); [histone H3]-lysine36 N-dimethyltransferase SETMAR: 138158106; [histone H3]-lysine4 N-trimethyltransferase MLL4: KMT2B (138154064); [histone H3]-lysine36 N-dimethyltransferase NSD1: NSD1 (138153523); [histone H3]-lysine27 N-trimethyltransferase EZH1: EZH1 (138145944); [histone H3]-lysine9 N-trimethyltransferase SETDB2: SETDB2 (138142579); calmodulin-lysine N-methyltransferase: CAMKMT (138148794); [histone H4]-lysine20 N-methyltransferase PRDM6: PRDM6 (138161049); [histone H3]-lysine4 N-trimethyltransferase PRDM7/9: 138154161; [histone H3]-lysine9 N-methyltransferase: PRDM16 (138153864).
* Protein N6-methyl-L-lysine => Protein N6,N6-dimethyl-L-lysine. S-Adenosyl-L-methionine + Protein N6-methyl-L-lysine <=> S-Adenosyl-L-homocysteine + Protein N6,N6-dimethyl-L-lysine (R04866, EC 2.1.1.354, 2.1.1.355, 2.1.1.356, 2.1.1.357, 2.1.1.359, 2.1.1.360, 2.1.1.362, 2.1.1.370, 2.1.1.371, 2.1.1.60). Catalysed by [histone H3]-lysine4 N-trimethyltransferase ASH1L: ASH1L; [histone H3]-lysine4 N-trimethyltransferase MLL1: KMT2A; [histone H3]-lysine4 N-trimethyltransferase MLL2: KMT2D; [histone H3]-lysine4 N-trimethyltransferase MLL3: KMT2C; [histone H3]-lysine4 N-trimethyltransferase MLL5: 138175907, 138176057; [histone H3]-lysine9 N-trimethyltransferase SUV39H: 138175858, 138176009, SUV39H1; [histone H3]-lysine9 N-trimethyltransferase EHMT: EHMT1, EHMT2; [histone H3]-lysine4 N-trimethyltransferase SETD1: SETD1B, SETD1A; [histone H3]-lysine36 N-trimethyltransferase: SETD2; [histone H3]-lysine36 N-dimethyltransferase NSD2: NSD2; [histone H3]-lysine4 N-dimethyltransferase / [histone H3]-lysine27 N-dimethyltransferase: NSD3; [histone H3]-lysine4/36 N-trimethyltransferase SMYD: SMYD2, SMYD3, SMYD1; [histone H3]-lysine79 N-trimethyltransferase: DOT1L; [histone H4]-N-methyl-L-lysine20 N-methyltransferase: KMT5B (138144937), KMT5C (138168231); [histone H3]-lysine9 N-trimethyltransferase PRDM2: PRDM2; [histone H3]-lysine36 N-dimethyltransferase SETMAR: 138158106; [histone H3]-lysine4 N-trimethyltransferase MLL4: KMT2B; [histone H3]-lysine36 N-dimethyltransferase NSD1: NSD1; [histone H3]-lysine27 N-trimethyltransferase EZH1: EZH1; [histone H3]-lysine9 N-trimethyltransferase SETDB2: SETDB2; calmodulin-lysine N-methyltransferase: CAMKMT; [histone H3]-lysine4 N-trimethyltransferase PRDM7/9: 138154161.
* Protein N6,N6-dimethyl-L-lysine => Protein N6,N6,N6-trimethyl-L-lysine. S-Adenosyl-L-methionine + Protein N6,N6-dimethyl-L-lysine <=> S-Adenosyl-L-homocysteine + Protein N6,N6,N6-trimethyl-L-lysine (R04867, EC 2.1.1.354, 2.1.1.355, 2.1.1.356, 2.1.1.359, 2.1.1.360, 2.1.1.366, 2.1.1.60). Catalysed by [histone H3]-lysine4 N-trimethyltransferase ASH1L: ASH1L; [histone H3]-lysine4 N-trimethyltransferase MLL1: KMT2A; [histone H3]-lysine4 N-trimethyltransferase MLL2: KMT2D; [histone H3]-lysine4 N-trimethyltransferase MLL3: KMT2C; [histone H3]-lysine4 N-trimethyltransferase MLL5: 138175907, 138176057; [histone H3]-lysine9 N-trimethyltransferase SUV39H: 138175858, 138176009, SUV39H1; [histone H3]-lysine9 N-trimethyltransferase EHMT: EHMT1, EHMT2; [histone H3]-N6,N6-dimethyl-lysine9 N-methyltransferase: SETDB1 (138162686); [histone H3]-lysine4 N-trimethyltransferase SETD1: SETD1B, SETD1A; [histone H3]-lysine36 N-trimethyltransferase: SETD2; [histone H3]-lysine36 N-dimethyltransferase NSD2: NSD2; [histone H3]-lysine4 N-dimethyltransferase / [histone H3]-lysine27 N-dimethyltransferase: NSD3; [histone H3]-lysine4/36 N-trimethyltransferase SMYD: SMYD2, SMYD3, SMYD1; [histone H3]-lysine79 N-trimethyltransferase: DOT1L; [histone H3]-lysine9 N-trimethyltransferase PRDM2: PRDM2; [histone H3]-lysine4 N-trimethyltransferase MLL4: KMT2B; [histone H3]-lysine36 N-dimethyltransferase NSD1: NSD1; [histone H3]-lysine27 N-trimethyltransferase EZH1: EZH1; [histone H3]-lysine9 N-trimethyltransferase SETDB2: SETDB2; calmodulin-lysine N-methyltransferase: CAMKMT; [histone H3]-lysine4 N-trimethyltransferase PRDM7/9: 138154161.
* N6,N6,N6-Trimethyl-L-lysine => (3S)-3-Hydroxy-N6,N6,N6-trimethyl-L-lysine. N6,N6,N6-Trimethyl-L-lysine + 2-Oxoglutarate + Oxygen <=> (3S)-3-Hydroxy-N6,N6,N6-trimethyl-L-lysine + Succinate + CO2 (R03451, EC 1.14.11.8). Catalysed by trimethyllysine dioxygenase: TMLHE (138142648).
* 4-Trimethylammoniobutanal => 4-Trimethylammoniobutanoate. 4-Trimethylammoniobutanal + NAD+ + H2O <=> 4-Trimethylammoniobutanoate + NADH + H+ (R03283, EC 1.2.1.3, 1.2.1.47). Catalysed by aldehyde dehydrogenase (NAD+): ALDH2 (138156549), ALDH1B1 (138159168), ALDH3A2 (138162443), ALDH16A1 (138173336); aldehyde dehydrogenase family 9 member A1: ALDH9A1 (138166217); aldehyde dehydrogenase family 7 member A1: ALDH7A1.
* 4-Trimethylammoniobutanoate => Carnitine. 4-Trimethylammoniobutanoate + 2-Oxoglutarate + Oxygen <=> Carnitine + Succinate + CO2 (R02397, EC 1.14.11.1). Catalysed by gamma-butyrobetaine dioxygenase: BBOX1 (138163786).

[Modules complete in this genome]
* Lysine degradation, lysine => saccharopine => acetoacetyl-CoA (M00032)
